# Carbohydrate metabolism > sucrose metabolism > biosynthesis > sucrose-phosphate phosphatase

Organism: Sequoiadendron giganteum
Source: MapMan bin assignment (PLAZA 5.0)

Genes assigned to this bin (3):
- SEGI_19667
- SEGI_12933
- SEGI_41287

Identifier: 3.1.2.8
Parent bin: Carbohydrate metabolism > sucrose metabolism > biosynthesis
